Pyrimidine catabolism in Streptococcus uberis 0140J
Subsystem of AGORA2 Streptococcus uberis 0140J, a genome-scale metabolic model of Streptococcus uberis 0140J, version 2.01. It holds 12 reactions and 7 genes.

- dCMP + H2O + H+ -> dUMP + Ammonium in the cytosol. dCMP deaminase irreversible, encoded by g.405.peg.91.
- dUMP + H2O -> Deoxyuridine + phosphate in the cytosol. 5-Nucleotidase (dUMP) (EC 3.1.3.5, 3.1.3.89), encoded by g.405.peg.1411. Rhea 29358; KEGG R02102; MetaNetX MNXR102028.
- dCTP + 2 H2O -> dUMP + Ammonium + Diphosphate in the cytosol. dCTP aminohydrolase (dUMP-forming), encoded by g.405.peg.1513. MetaNetX MNXR93919.
- dUTP + H2O -> dUMP + H+ + Diphosphate in the cytosol. DUTP Diphosphatase (EC 3.6.1.-, 3.6.1.23, 3.6.1.9), encoded by g.405.peg.80 or g.405.peg.1203. Rhea 10251; KEGG R02100; MetaNetX MNXR97822.
- H2O + UMP -> phosphate + Uridine in the cytosol. 5-Nucleotidase (UMP) (EC 3.1.3.5), encoded by g.405.peg.1411. Rhea 29362; KEGG R00963; MetaNetX MNXR102032.
- phosphate + Uridine <-> alpha-D-Ribose 1-phosphate + uracil in the cytosol. Pyrimidine-Nucleoside Phosphorylase (Uracil) (EC 2.4.2.2, 2.4.2.3), encoded by g.405.peg.1010. Rhea 24391; KEGG R01876; MetaNetX MNXR103377.
- cytosine + alpha-D-Ribose 1-phosphate <-> Cytidine + phosphate in the cytosol. pyrimidine nucleoside phosphorylase cytosine (EC 2.4.2.2), encoded by g.405.peg.1010. MetaNetX MNXR4547.
- Cytidine + H2O + H+ -> Ammonium + Uridine in the cytosol. Cytidine Deaminase (EC 3.5.4.5), encoded by g.405.peg.1513 or g.405.peg.834. Rhea 16072; KEGG R01878; MetaNetX MNXR97039.
- dCMP + H2O -> Deoxycytidine + phosphate in the cytosol. 5-Nucleotidase (dCMP) (EC 3.1.3.5, 3.1.3.89), encoded by g.405.peg.1411. Rhea 29366; KEGG R01664; MetaNetX MNXR102033.
- Deoxycytidine + H2O + H+ -> Deoxyuridine + Ammonium in the cytosol. Deoxycytidine Deaminase (EC 3.5.4.5), encoded by g.405.peg.1513 or g.405.peg.834. Rhea 13436; KEGG R02485; MetaNetX MNXR97207.
- CMP + H2O -> Cytidine + phosphate in the cytosol. 5-Nucleotidase (CMP) (EC 3.1.3.5, 3.1.3.91), encoded by g.405.peg.1411. Rhea 29370; KEGG R00511; MetaNetX MNXR102034.
- dTMP + H2O -> phosphate + Thymidine in the cytosol. 5-Nucleotidase (dTMP) (EC 3.1.3.35, 3.1.3.5, 3.1.3.89), encoded by g.405.peg.1411. Rhea 11083; KEGG R01569; MetaNetX MNXR102035.

Genes: g.405.peg.1513, g.405.peg.834, g.405.peg.91, g.405.peg.80, g.405.peg.1203, g.405.peg.1411, g.405.peg.1010